Organism: Oryza sativa Kitaake
Source: MapMan bin assignment (PLAZA 5.0)

Hydroxymethylpyrimidine diphosphate (3):
OsKitaake03g290100, OsKitaake08g254500, OsKitaake12g062400

Thiazole (2):
OsKitaake01g143700, OsKitaake07g168900

Diphosphokinase (3):
OsKitaake05g135900, OsKitaake01g459200, OsKitaake01g166000

MapMan bin: Coenzyme metabolism > thiamine pyrophosphate biosynthesis
Identifier: 7.2
Parent bin: Coenzyme metabolism
Child terms with annotated genes: Coenzyme metabolism > thiamine pyrophosphate biosynthesis > hydroxymethylpyrimidine diphosphate biosynthesis (3); Coenzyme metabolism > thiamine pyrophosphate biosynthesis > thiazole biosynthesis (2); Coenzyme metabolism > thiamine pyrophosphate biosynthesis > thiamine diphosphokinase (3)
